A KEGG organism pathway
Organism: Salinicoccus bachuensis (Prokaryotes > Bacteria > Bacilli > Salinicoccus)
Genes are placed on KEGG's reference pathway by orthology. The organism may not use every step.
Only part of this genome's gene assignments is listed here.

Reactions
* Acetyl-CoA <=> Acetyl phosphate. Acetyl-CoA + Orthophosphate <=> CoA + Acetyl phosphate (R00230, EC 2.3.1.8). Catalysed by phosphate acetyltransferase: pta (RQP18_12345).
* L-Alanine <=> Pyruvate. L-Alanine + NAD+ + H2O <=> Pyruvate + Ammonia + NADH + H+ (R00396, EC 1.4.1.1). Catalysed by alanine dehydrogenase: ald (RQP18_07810).

The pathway described above: Taurine and hypotaurine metabolism - Salinicoccus bachuensis
KEGG pathway sbah00430
Class: Metabolism > Metabolism of other amino acids

Modules complete in this genome
* Phosphate acetyltransferase-acetate kinase pathway, acetyl-CoA => acetate (M00579)
